Organism: Elsinoe australis. Proteins placed by automatic annotation (unreviewed entries).

Other members. Genes: B9Z65_3398 (A0A2P7ZYA0)

Pathway: glycerol degradation via glycerol kinase pathway (polyol metabolism) in Elsinoe australis.
